Organism: Aspergillus flavus NRRL3357. Proteins placed by automatic annotation (unreviewed entries).

Sub-pathway: prephenate from chorismate
Step 1 of 1: chorismate mutase (EC 5.4.99.5). Genes: F9C07_9106 (B8NLW5)
  chorismate = prephenate [RHEA:13897]

Pathway: prephenate biosynthesis (metabolic intermediate biosynthesis) in Aspergillus flavus NRRL3357.
